A KEGG organism pathway
Organism: Clostridium scatologenes (Prokaryotes > Bacteria > Clostridia > Clostridium)
Projected from a reference pathway through KEGG orthologs, so not all of it need apply to this organism.

Reaction sequence 1
1) Phosphatidate => CDP-diacylglycerol. CTP + Phosphatidate <=> Diphosphate + CDP-diacylglycerol (R01799, EC 2.7.7.41). Catalysed by phosphatidate cytidylyltransferase: CSCA_2787.
2) CDP-diacylglycerol => Phosphatidylserine. CDP-diacylglycerol + L-Serine <=> CMP + Phosphatidylserine (R01800, EC 2.7.8.8). Catalysed by CDP-diacylglycerol---serine O-phosphatidyltransferase: CSCA_0596, CSCA_3776, CSCA_3867.
3) Phosphatidylserine => Phosphatidylethanolamine. Phosphatidylserine <=> Phosphatidylethanolamine + CO2 (R02055, EC 4.1.1.65). Catalysed by phosphatidylserine decarboxylase: CSCA_4107.

Further reactions
- 1,2-Diacyl-sn-glycerol => Phosphatidate. ATP + 1,2-Diacyl-sn-glycerol <=> ADP + Phosphatidate (R02240, EC 2.7.1.107). Catalysed by diacylglycerol kinase (ATP): CSCA_3522; diacylglycerol kinase (ATP): CSCA_3864.
- Phosphatidylcholine => Choline phosphate + 1,2-Diacyl-sn-glycerol. Phosphatidylcholine + H2O <=> 1,2-Diacyl-sn-glycerol + Choline phosphate (R01312, EC 3.1.4.3). Catalysed by phospholipase C: CSCA_1331.
- sn-Glycero-3-phosphocholine => sn-Glycerol 3-phosphate + Choline. sn-Glycero-3-phosphocholine + H2O <=> Choline + sn-Glycerol 3-phosphate (R01030, EC 3.1.4.46). Catalysed by glycerophosphoryl diester phosphodiesterase: CSCA_3629.
- sn-Glycerol 3-phosphate <=> Glycerone phosphate. sn-Glycerol 3-phosphate + NAD+ <=> Glycerone phosphate + NADH + H+ (R00842, EC 1.1.1.94). Catalysed by glycerol-3-phosphate dehydrogenase (NAD(P)+): CSCA_2849.
- 1-Acyl-sn-glycerol 3-phosphate => Phosphatidate. Phosphatidate + CoA <=> 1-Acyl-sn-glycerol 3-phosphate + Acyl-CoA (R02241, EC 2.3.1.51). Catalysed by 1-acyl-sn-glycerol-3-phosphate acyltransferase: CSCA_0221, CSCA_3673, CSCA_3855.
- sn-Glycerol 3-phosphate <=> Glycerone phosphate. sn-Glycerol 3-phosphate + NADP+ <=> Glycerone phosphate + NADPH + H+ (R00844, EC 1.1.1.94). Catalysed by glycerol-3-phosphate dehydrogenase (NAD(P)+): CSCA_2849.
- sn-Glycerol 3-phosphate <=> Glycerone phosphate. sn-Glycerol 3-phosphate + FAD <=> Glycerone phosphate + FADH2 (R00848, EC 1.1.5.3). Catalysed by glycerol-3-phosphate dehydrogenase: CSCA_0837, CSCA_4557.
- sn-Glycerol 3-phosphate => 1-Acyl-sn-glycerol 3-phosphate. Acyl phosphate + sn-Glycerol 3-phosphate <=> 1-Acyl-sn-glycerol 3-phosphate + Orthophosphate (R12241, EC 2.3.1.275). Catalysed by acyl phosphate:glycerol-3-phosphate acyltransferase: CSCA_0816.
- Phosphatidylethanolamine => Ethanolamine phosphate + 1,2-Diacyl-sn-glycerol. Phosphatidylethanolamine + H2O <=> 1,2-Diacyl-sn-glycerol + Ethanolamine phosphate (R02052, EC 3.1.4.3). Catalysed by phospholipase C: CSCA_1331.
- Ethanolamine <=> Acetaldehyde. Ethanolamine <=> Acetaldehyde + Ammonia (R00749, EC 4.3.1.7). Catalysed by ethanolamine ammonia-lyase large subunit: CSCA_1623; ethanolamine ammonia-lyase small subunit: CSCA_1622; ethanolamine utilization protein EutA: CSCA_1624.
- sn-Glycero-3-phosphoethanolamine => Ethanolamine + sn-Glycerol 3-phosphate. sn-Glycero-3-phosphoethanolamine + H2O <=> Ethanolamine + sn-Glycerol 3-phosphate (R01470, EC 3.1.4.46). Catalysed by glycerophosphoryl diester phosphodiesterase: CSCA_3629.
- CDP-diacylglycerol => Phosphatidylglycerophosphate. CDP-diacylglycerol + sn-Glycerol 3-phosphate <=> CMP + Phosphatidylglycerophosphate (R01801, EC 2.7.8.5). Catalysed by CDP-diacylglycerol---glycerol-3-phosphate 3-phosphatidyltransferase: CSCA_2766.
- Phosphatidylglycerol => 1,2-Diacyl-sn-glycerol + 1,2-Diacyl-sn-glycerol. Phosphatidylglycerol + H2O <=> 1,2-Diacyl-sn-glycerol + sn-Glycerol 3-phosphate (R02027, EC 3.1.4.3). Catalysed by phospholipase C: CSCA_1331.
- CDP-diacylglycerol + Phosphatidylglycerol => Cardiolipin. Phosphatidylglycerol + CDP-diacylglycerol <=> Cardiolipin + CMP (R02030, EC 2.7.8.41). Catalysed by cardiolipin synthase (CMP-forming): CSCA_0713, CSCA_0894.
- Phosphatidylglycerol => Cardiolipin. 2 Phosphatidylglycerol <=> Cardiolipin + Glycerol (R07390, EC 2.7.8.-). Catalysed by cardiolipin synthase A/B: CSCA_5129.

Compounds on the reference map, across all species
Acyl-CoA; L-Serine; Acetaldehyde; sn-Glycerol 3-phosphate; Glycerone phosphate; Choline; Phosphatidylcholine; Ethanolamine; CDP-diacylglycerol; CDP-choline; Phosphatidylglycerol; Ethanolamine phosphate; Phosphatidylethanolamine; Phosphatidate; CDP-glycerol; CDP-ethanolamine; Choline phosphate; sn-Glycerol 1-phosphate; 1,2-Diacyl-sn-glycerol; sn-Glycero-3-phosphocholine; 1-Acyl-sn-glycerol 3-phosphate; 1-Phosphatidyl-D-myo-inositol; N-Methylethanolamine phosphate; sn-Glycero-3-phosphoethanolamine; Phosphatidyl-N-methylethanolamine; Acetylcholine; Phosphatidylserine; Acylglycerone phosphate; 1-Acylglycerophosphoinositol; L-Serine-phosphoethanolamine; Phosphatidylglycerophosphate; 2-Acyl-sn-glycerol 3-phosphate; 1-Acyl-sn-glycero-3-phosphocholine; 2-Acyl-sn-glycero-3-phosphocholine; Phosphatidyl-N-dimethylethanolamine; 1-Acyl-sn-glycero-3-phosphoethanolamine; 3-(O-Geranylgeranyl)-sn-glycerol 1-phosphate; 2,3-Bis-(O-geranylgeranyl)-sn-glycerol 1-phosphate; 2-Acyl-sn-glycero-3-phosphoethanolamine; 2-Acyl-sn-glycero-3-phosphoserine; Aminoacyl-phosphatidylglycerol; Cardiolipin; Triethanolamine; Diethanolamine; Phosphodimethylethanolamine; CDP-2,3-bis-(O-geranylgeranyl)-sn-glycerol; 1-Acyl-sn-glycero-3-phosphoserine; 1-Acyl-sn-glycero-3-phosphoglycerol; Monolysocardiolipin; Diacylglycerylhomoserine; Diacylglyceryl-N,N,N-trimethylhomoserine; 2,3-Bis-(O-geranylgeranyl)-sn-glycero-1-phospho-L-serine; 2,3-Bis-(O-phytanyl)-sn-glycerol 1-phosphate; Heptaprenylglyceryl phosphate; Heptaprenylglycerol; Diacetylheptaprenylglycerol

Name of this pathway: Glycerophospholipid metabolism - Clostridium scatologenes
KEGG pathway csq00564
Class: Metabolism > Lipid metabolism

Modules complete in this genome
- Phosphatidylethanolamine (PE) biosynthesis, PA => PS => PE (M00093)

Related pathways
- Glycolysis / Gluconeogenesis; Glycine, serine and threonine metabolism; Glycerolipid metabolism; Inositol phosphate metabolism; Pyruvate metabolism
